Pathway: Shigellosis - Symphalangus syndactylus (siamang)
KEGG pathway ssyn05131
Organism: Symphalangus syndactylus (siamang) (Eukaryotes > Animals > Mammals > Primates)
The steps and any description are KEGG's general ones. This genome's genes are matched to them by orthology.
Class: Human Diseases > Infectious disease: bacterial

Interactions and regulation (reference wiring, genes placed by orthology):
  The complex of VCL + TLN2/TLN1 activates ACTG1/ACTB.
  The complex of ITGA5 + ITGB1 activates SRC and PTK2.
  The complex of ITGA5 + ITGB1 binds ACTN4/ACTN1, ILK and TLN2/TLN1.
  TLN2/TLN1 binds VCL.
  ILK activates ACTG1/ACTB.
  ACTN4/ACTN1 activates ACTG1/ACTB.
  PTK2 binds TLN2/TLN1.
  PTK2 activates HCLS1/CTTN, the complex of BCAR1 + CRKL/CRK and PXN by phosphorylation.
  PTK2 indirectly activates RHOA/129469989 [RHOA].
  RHOA/129469989 [RHOA] activates DIAPH1 and ROCK1/ROCK2.
  DIAPH1 indirectly activates ACTG1/ACTB.
  ROCK1/ROCK2 activates MYL2 group (MYL2, MYL5, MYL7, MYL9, MYL10, MYL12B, MYL11, 129459880 [MYL12], 129482695 [MYL12]) by phosphorylation.
  MYL2 group indirectly activates ACTG1/ACTB.
  PXN activates the complex of BCAR1 + CRKL/CRK.
  PXN indirectly activates CDC42.
  The complex of BCAR1 + CRKL/CRK activates ELMO1/ELMO2.
  HCLS1/CTTN activates CRKL/CRK and ACTR2 group (ACTR2, ACTR3, ACTR3B, ARPC5, ARPC5L, ARPC4, ARPC3, ARPC1B, ARPC1A, ARPC2).
  ACTR2 group activates ACTG1/ACTB.
  SRC binds TLN2/TLN1.
  SRC activates HCLS1/CTTN, the complex of BCAR1 + CRKL/CRK and PXN by phosphorylation.
  SRC indirectly activates RHOA/129469989 [RHOA].
  The complex of DOCK1 + ELMO1/ELMO2 activates RAC1.
  RAC1 activates WASF1/WASF2.
  WASF1/WASF2 activates ACTR2 group.
  CDC42 binds WASL.
  WASL activates ACTR2 group.
  WASL binds VCL.
  VCL binds PFN2 group (PFN2, PFN4, PFN1, PFN3, 129491777 [PFN]).
  1-Phosphatidyl-1D-myo-inositol 5-phosphate activates EGFR.
  EGFR activates PIK3CD group (PIK3CD, PIK3CB, PIK3CA, PIK3R2, PIK3R1, PIK3R3).
  PIK3CD group activates Phosphatidylinositol-3,4,5-trisphosphate.
  Phosphatidylinositol-3,4,5-trisphosphate activates CYTH2 group (CYTH2, CYTH1, CYTH4, CYTH3) and AKT3/AKT2/AKT1.
  CYTH2 group activates ARF6.
  ARF6 activates ARF1.
  ARF1 activates WASF1/WASF2.
  AKT3/AKT2/AKT1 activates MDM2 by phosphorylation.
  AKT3/AKT2/AKT1 indirectly activates RPS6KB1/RPS6KB2 by phosphorylation.
  AKT3/AKT2/AKT1 inhibits FOXO1 group (FOXO1, FOXO3, FOXO4, FOXO6) and GSK3A/GSK3B by phosphorylation.
  MDM2 inhibits TP53.
  TP53 induces expression of BCL2L1 and BCL2.
  ATM activates TP53.
  PLCB3 group (PLCB3, PLCB1, PLCB4, PLCB2, PLCD3, PLCD1, PLCD4, PLCE1, PLCG1, PLCG2, PLCZ1) activates D-myo-Inositol 1,4,5-trisphosphate.
  D-myo-Inositol 1,4,5-trisphosphate activates ITPR1/ITPR2/ITPR3.
  ITPR1/ITPR2/ITPR3 activates Calcium cation.
  CAPN1/CAPN2 inhibits TP53 by phosphorylation.
  BNIP3 activates PPID.
  The complex of HK2 group (HK2, HKDC1, HK1, HK3, 129475469 [HK]) + VDAC1/129476183 [VDAC1] indirectly inhibits BAX.
  BAX indirectly activates CYCS group (CYCS, 129457780 [CYC], 129464216 [CYC], 129473235 [CYC], 129476232 [CYC], 129479615 [CYC], 129484990 [CYC], 129487637 [CYC], 129488785 [CYC], 129492210 [CYC]).
  IL1B activates IL1R1.
  IL1R1 indirectly activates TRAF6.
  TRAF6 activates the complex of TAB1/TAB2/TAB3 + MAP3K7.
  The complex of TAB1/TAB2/TAB3 + MAP3K7 activates CHUK/IKBKB by phosphorylation.
  Lipopolysaccharide activates CD14.
  CD14 activates TLR4.
  TLR4 indirectly activates TRAF6.
  129479583 [CASP4] indirectly activates IL1B and IL18.
  TLR5 indirectly activates TRAF6.
  The complex of UBE2N + UBE2V1 group (UBE2V1, UBE2V2, 129463722 [UBE2V], 129487324 [UBE2V], 134735836 [UBE2V]) activates TRAF2/TRAF5 by ubiquitination.
  The complex of TRAF2/TRAF5 + RIPK1 + TRADD activates the complex of TAB1/TAB2/TAB3 + MAP3K7.
  TNIP1 inhibits IKBKG.
  The complex of CHUK/IKBKB + IKBKG phosphorylates NFKBIA/NFKBIB.
  NFKBIA/NFKBIB dissociates from the complex of NFKB1 + RELA.
  The complex of NFKB1 + RELA induces expression of TNF, CXCL8 and TIFA.
  The complex of RBX1 group (RBX1, CUL1, SKP1, 129481902 [SKP1]) + BTRC/FBXW11 + UBE2D1 group (UBE2D1, UBE2D2, UBE2D4, UBE2D3, 129474287 [UBE2D], 129476118 [UBE2D], 129492736 [UBE2D]) activates NFKBIA/NFKBIB by ubiquitination.
  U2AF1L4/U2AF1/129481781 [U2AF1] induces expression of CXCL8, CCL5, CSF2 and IL1B.
  Diacylglycerol activates PRKCD/PRKCE/PRKCQ.
  PRKCD/PRKCE/PRKCQ indirectly activates TRAF2.
  TRAF2 activates RIPK1.
  RIPK1 activates the complex of TAB1/TAB2/TAB3 + MAP3K7.
  The complex of RBCK1 + RNF31 + SHARPIN activates RIPK1 by ubiquitination.
  Diacylglycerol indirectly activates the complex of BCL10 + MALT1.
  The complex of BCL10 + MALT1 activates TRAF6.
  D-glycero-beta-D-manno-Heptose 1,7-bisphosphate indirectly activates TIFA.
  TIFA activates TRAF6.
  The complex of UBE2V1 group + UBE2N activates TRAF6.
  The complex of NOD1 + ARHGEF2 activates RIPK2.
  RIPK2 activates CHUK/IKBKB by phosphorylation.
  RIPK2 indirectly activates MAPK8/MAPK9/MAPK10.
  RIPK2 indirectly induces expression of BCL2.
  BCL2 inhibits PPID.
  MAPK8/MAPK9/MAPK10 activates JUN by phosphorylation.
  CGAS activates STING1 via Cyclic GMP-AMP.
  ARF1 activates STING1.
  STING1 activates TBK1.
  TBK1 activates IRF3.
  IRF3 induces expression of IFNB1.
  MAPK1/MAPK3 activates RPS6KA5 by phosphorylation.
  RPS6KA5 activates H3-4 group (H3-4, H3-3A, H3-3B, H3C1, H3C11, H3-5, H3C15, 129463735 [H3], 129471683 [H3], 129473356 [H3], 129473357 [H3], 129473358 [H3], 129473361 [H3], 129473365 [H3], 129473562 [H3], 129473584 [H3], 129475307 [H3], 129483187 [H3], 129484147 [H3], 129484907 [H3], 129486665 [H3], 134733883 [H3], 134734272 [H3], 134735725 [H3], 134736711 [H3]) and CBX3 by phosphorylation.
  H3-4 group induces expression of CXCL8.
  CBX3 induces expression of CXCL8.
  The complex of ATG16L1 + ATG5 + ATG12 activates MAP1LC3B group (MAP1LC3B, MAP1LC3C, MAP1LC3A, 129460432 [MAP1LC], 129490352 [MAP1LC]).
  MYD88 indirectly activates TBK1.
  RRAGB group (RRAGB, RRAGA, RRAGC, RRAGD) activates MTOR/RPTOR/AKT1S1.
  1-Phosphatidyl-1D-myo-inositol 3-phosphate binds WIPI1/WIPI2.
  WIPI1/WIPI2 binds TECPR1.
  TECPR1 binds ATG5.
  MAP1LC3B group binds SQSTM1 and CALCOCO2.
  CALCOCO2 binds UBA52 group (UBA52, RPS27A, UBB, UBC, 129457692 [RP-L40e], 129458609 [RP-L40e], 129483139 [RP-L40e], 129486775 [RP-L40e], 129463147 [RP-S27Ae], 129472967 [RP-S27Ae], 129485936 [RP-S27Ae]) and SEPTIN2 group (SEPTIN2, SEPTIN9, SEPTIN12, SEPTIN3, SEPTIN6, SEPTIN11, SEPTIN8, SEPTIN7, 129476733 [SEPT7], 129481632 [SEPT7], 134731394 [SEPT7]).
  SQSTM1 binds UBA52 group and SEPTIN2 group.
  C3 is linked to ATG16L1 (relation type not given).
  ATG16L1 is linked to MAP1LC3B group (relation type not given).
  FNBP1/FNBP1L indirectly inhibits SQSTM1 and CALCOCO2.
  NAIP activates NLRC4.
  NLRC4 activates the complex of 129492591 [PYCARD] + CASP1.
  GLMN inhibits NLRP3 and NLRC4.
  NLRP3 activates the complex of 129492591 [PYCARD] + CASP1.
  CASP1 activates IL1B and IL18.

Genes:
  HK2 (129461764): (RefSeq) hexokinase-2 isoform X1 [K00844; EC 2.7.1.1]
  129475469: hexokinase-2-like isoform X1 [K00844; EC 2.7.1.1]
  HKDC1 (129480585): (RefSeq) hexokinase HKDC1 isoform X1 [K00844; EC 2.7.1.1]
  HK1 (129480586): (RefSeq) hexokinase-1 isoform X1 [K00844; EC 2.7.1.1]
  HK3 (129485964): (RefSeq) hexokinase-3 isoform X1 [K00844; EC 2.7.1.1]
  PIK3C3 (129458100): (RefSeq) phosphatidylinositol 3-kinase catalytic subunit type 3 isoform X4 [K00914; EC 2.7.1.137]
  PIK3CD (129472333): (RefSeq) phosphatidylinositol 4,5-bisphosphate 3-kinase catalytic subunit delta isoform isoform X3 [K00922; EC 2.7.1.153]
  PIK3CB (129491246): (RefSeq) phosphatidylinositol 4,5-bisphosphate 3-kinase catalytic subunit beta isoform isoform X1 [K00922; EC 2.7.1.153]
  PIK3CA (134733102): (RefSeq) phosphatidylinositol 4,5-bisphosphate 3-kinase catalytic subunit alpha isoform isoform X1 [K00922; EC 2.7.1.153]
  PLCG1 (129474522): (RefSeq) 1-phosphatidylinositol 4,5-bisphosphate phosphodiesterase gamma-1 isoform X3 [K01116; EC 3.1.4.11]
  CAPN1 (129467568): calpain-1 [K01367; EC 3.4.22.52]
  CASP1 (129479581): (RefSeq) caspase-1 isoform X1 [K01370; EC 3.4.22.36]
  BAX (129459988): apoptosis regulator BAX [K02159]
  BCL2 (129492166): apoptosis regulator Bcl-2 [K02161]
  NFKB1 (129492054): nuclear factor NF-kappa-B p105 subunit [K02580]
  NFKBIB (129466672): NF-kappa-B inhibitor beta [K02581]
  PIK3R2 (129460949): (RefSeq) phosphatidylinositol 3-kinase regulatory subunit beta [K02649]
  PIK3R1 (129467232): (RefSeq) phosphatidylinositol 3-kinase regulatory subunit alpha isoform X1 [K02649]
  PIK3R3 (129469116): (RefSeq) phosphatidylinositol 3-kinase regulatory subunit gamma isoform X1 [K02649]
  RIPK1 (129473776): receptor-interacting serine/threonine-protein kinase 1 [K02861; EC 2.7.11.1]
  129457692: ubiquitin-large subunit ribosomal protein L40e [K02927]
  129458609: ubiquitin-large subunit ribosomal protein L40e [K02927]
  UBA52 (129459600): ubiquitin-large subunit ribosomal protein L40e [K02927]
  129483139: ubiquitin-large subunit ribosomal protein L40e [K02927]
  129486775: ubiquitin-large subunit ribosomal protein L40e [K02927]
  RPS27A (129461532): ubiquitin-small subunit ribosomal protein S27Ae [K02977]
  129463147: ubiquitin-small subunit ribosomal protein S27Ae [K02977]
  129472967: ubiquitin-small subunit ribosomal protein S27Ae [K02977]
  129485936: ubiquitin-small subunit ribosomal protein S27Ae [K02977]
  GSK3B (129471539): glycogen synthase kinase 3 beta [K03083; EC 2.7.11.26]
  129481902: S-phase kinase-associated protein 1-like isoform X2 [K03094]
  SKP1 (129492797): (RefSeq) S-phase kinase-associated protein 1 [K03094]
  TNF (129473430): tumor necrosis factor superfamily, member 2 [K03156]
  TRADD (129492987): tumor necrosis factor receptor type 1-associated DEATH domain protein [K03171]
  TRAF2 (129478662): TNF receptor-associated factor 2 [K03173; EC 2.3.2.27]
  TRAF6 (129484229): (RefSeq) TNF receptor-associated factor 6 isoform X1 [K03175; EC 2.3.2.27]
  CUL1 (129485163): cullin 1 [K03347]
  BTRC (129467217): F-box and WD-40 domain protein 1/11 [K03362]
  FBXW11 (129486013): F-box and WD-40 domain protein 1/11 [K03362]
  CAPN2 (129458153): calpain-2 [K03853; EC 3.4.22.53]
  RBX1 (129467895): E3 ubiquitin-protein ligase RBX1 [K03868; EC 2.3.2.32]
  C3 (129461217): (RefSeq) complement C3 [K03990]
  EGFR (129489915): epidermal growth factor receptor [K04361; EC 2.7.10.1]
  MAPK1 (129467682): mitogen-activated protein kinase 1/3 [K04371; EC 2.7.11.24]
  MAPK3 (129492526): mitogen-activated protein kinase 1/3 [K04371; EC 2.7.11.24]
  IL1R1 (129462244): interleukin 1 receptor type I [K04386]
  CD14 (129485702): monocyte differentiation antigen CD14 [K04391]
  RAC1 (129489573): (RefSeq) ras-related C3 botulinum toxin substrate 1 isoform X2 [K04392]
  CDC42 (129471885): (RefSeq) cell division control protein 42 homolog isoform X2 [K04393]
  129479583: caspase 4 [K04394; EC 3.4.22.57, 3.4.22.64]
  TAB1 (129468541): TAK1-binding protein 1 [K04403]
  TAB2 (129475068): TAK1-binding protein 2 [K04404]
  MAP3K7 (129470879): mitogen-activated protein kinase kinase kinase 7 [K04427; EC 2.7.11.25]
  CRKL (129467689): C-crk adapter molecule crk [K04438]
  CRK (129469574): C-crk adapter molecule crk [K04438]
  MAPK8 (129480890): mitogen-activated protein kinase 8/9/10 (c-Jun N-terminal kinase) [K04440; EC 2.7.11.24]
  MAPK9 (129485903): mitogen-activated protein kinase 8/9/10 (c-Jun N-terminal kinase) [K04440; EC 2.7.11.24]
  MAPK10 (129492160): mitogen-activated protein kinase 8/9/10 (c-Jun N-terminal kinase) [K04440; EC 2.7.11.24]
  MAPK12 (129468569): p38 MAP kinase [K04441; EC 2.7.11.24]
  MAPK11 (129468570): p38 MAP kinase [K04441; EC 2.7.11.24]
  MAPK13 (129473645): p38 MAP kinase [K04441; EC 2.7.11.24]
  MAPK14 (129473646): p38 MAP kinase [K04441; EC 2.7.11.24]
  RPS6KA5 (129487534): ribosomal protein S6 kinase alpha-5 [K04445; EC 2.7.11.1]
  JUN (129458421): transcription factor AP-1 [K04448]
  TP53 (129469721): tumor protein p53 [K04451]
  AKT3 (129458783): RAC serine/threonine-protein kinase [K04456; EC 2.7.11.1]
  AKT2 (129466472): RAC serine/threonine-protein kinase [K04456; EC 2.7.11.1]
  AKT1 (129487386): RAC serine/threonine-protein kinase [K04456; EC 2.7.11.1]
  CHUK (129467595): inhibitor of nuclear factor kappa-B kinase subunit alpha [K04467; EC 2.7.11.10]
  129469989: transforming protein RhoA-like isoform X2 [K04513]
  RHOA (129481984): (RefSeq) transforming protein RhoA isoform X1 [K04513]
  ROCK1 (129459610): Rho-associated protein kinase 1 [K04514; EC 2.7.11.39]
  IL1B (129462037): interleukin 1 beta [K04519]
  BCL2L1 (129474717): Bcl-2-like 1 (apoptosis regulator Bcl-X) [K04570]
  RPS6KB1 (129469761): ribosomal protein S6 kinase beta [K04688; EC 2.7.11.1]
  RPS6KB2 (129478361): ribosomal protein S6 kinase beta [K04688; EC 2.7.11.1]
  ATM (129479608): serine-protein kinase ATM [K04728; EC 2.7.11.1]
  MYD88 (129484663): myeloid differentiation primary response protein MyD88 [K04729]
  NFKBIA (129489215): (RefSeq) NF-kappa-B inhibitor alpha [K04734]
  RELA (129469920): transcription factor p65 [K04735]
  ITPR1 (129471345): inositol 1,4,5-triphosphate receptor type 1 [K04958]
  ITPR2 (129483233): inositol 1,4,5-triphosphate receptor type 2 [K04959]
  ITPR3 (129473782): inositol 1,4,5-triphosphate receptor type 3 [K04960]
  TBK1 (129466309): (RefSeq) serine\/threonine-protein kinase TBK1 isoform X2 [K05410; EC 2.7.11.10]
  IRF3 (129459934): (RefSeq) interferon regulatory factor 3 isoform X1 [K05411]
  IFNB1 (129490755): interferon beta [K05415]
  CSF2 (129493023): granulocyte-macrophage colony-stimulating factor [K05427]
  IL18 (129479656): interleukin 18 [K05482]
  ACTG1 (129461945): actin beta/gamma 1 [K05692]
  ACTB (129489537): actin beta/gamma 1 [K05692]
  ACTN4 (129466918): (RefSeq) alpha-actinin-4 isoform X2 [K05699]
  ACTN1 (129487738): (RefSeq) alpha-actinin-1 isoform X1 [K05699]
  VCL (129481000): vinculin [K05700]
  SRC (129474246): (RefSeq) proto-oncogene tyrosine-protein kinase Src isoform X1 [K05704; EC 2.7.10.2]
  ITGB1 (129480791): (RefSeq) integrin beta-1 isoform X2 [K05719]
  PTK2 (129486857): focal adhesion kinase 1 [K05725; EC 2.7.10.2]
  BCAR1 (129493388): breast cancer anti-estrogen resistance 1 [K05726]
  DIAPH1 (129486247): diaphanous 1 [K05740]
  WASF2 (129472015): WAS protein family, member 2 [K05748]
  WASF1 (129471944): WAS protein family, member 1 [K05753]
  ARPC5 (129458415): (RefSeq) actin-related protein 2\/3 complex subunit 5 isoform X2 [K05754]
  ARPC5L (129478892): (RefSeq) actin-related protein 2\/3 complex subunit 5-like protein [K05754]
  ARPC4 (129471657): (RefSeq) actin-related protein 2\/3 complex subunit 4 isoform X3 [K05755]
  ARPC3 (129459553): (RefSeq) actin-related protein 2\/3 complex subunit 3 isoform X1 [K05756]
  ARPC1B (129489612): (RefSeq) actin-related protein 2\/3 complex subunit 1B isoform X1 [K05757]
  ARPC1A (129489621): (RefSeq) actin-related protein 2\/3 complex subunit 1A isoform X1 [K05757]
  ARPC2 (129488439): (RefSeq) actin-related protein 2\/3 complex subunit 2 [K05758]
  PFN2 (129465924): (RefSeq) profilin-2 isoform X1 [K05759]
  PFN4 (129468327): (RefSeq) profilin-4 [K05759]
  PFN1 (129469700): (RefSeq) profilin-1 [K05759]
  PFN3 (129485667): (RefSeq) profilin-3 [K05759]
  129491777: profilin-1-like [K05759]
  PXN (129459878): paxillin [K05760]
  PLCD3 (129470189): (RefSeq) 1-phosphatidylinositol 4,5-bisphosphate phosphodiesterase delta-3 isoform X1 [K05857; EC 3.1.4.11]
  PLCD1 (129484645): (RefSeq) 1-phosphatidylinositol 4,5-bisphosphate phosphodiesterase delta-1 isoform X1 [K05857; EC 3.1.4.11]
  PLCD4 (129488423): (RefSeq) 1-phosphatidylinositol 4,5-bisphosphate phosphodiesterase delta-4 isoform X1 [K05857; EC 3.1.4.11]
  PLCB3 (129460108): (RefSeq) 1-phosphatidylinositol 4,5-bisphosphate phosphodiesterase beta-3 isoform X1 [K05858; EC 3.1.4.11]
  PLCB1 (129474256): (RefSeq) 1-phosphatidylinositol 4,5-bisphosphate phosphodiesterase beta-1 isoform X1 [K05858; EC 3.1.4.11]
  PLCB4 (129474865): (RefSeq) 1-phosphatidylinositol 4,5-bisphosphate phosphodiesterase beta-4 isoform X1 [K05858; EC 3.1.4.11]
  PLCB2 (129482631): (RefSeq) 1-phosphatidylinositol 4,5-bisphosphate phosphodiesterase beta-2 isoform X1 [K05858; EC 3.1.4.11]
  PLCG2 (129493473): (RefSeq) 1-phosphatidylinositol 4,5-bisphosphate phosphodiesterase gamma-2 isoform X1 [K05859; EC 3.1.4.11]
  PLCE1 (129468907): (RefSeq) 1-phosphatidylinositol 4,5-bisphosphate phosphodiesterase epsilon-1 isoform X2 [K05860; EC 3.1.4.11]
  PLCZ1 (129481900): (RefSeq) 1-phosphatidylinositol 4,5-bisphosphate phosphodiesterase zeta-1 isoform X1 [K05861; EC 3.1.4.11]
  VDAC1 (129457841): voltage-dependent anion channel protein 1 [K05862]
  129476183: voltage-dependent anion channel protein 1 [K05862]
  PPID (129481185): peptidyl-prolyl isomerase D [K05864; EC 5.2.1.8]
  PRKCD (129480500): novel protein kinase C delta type [K06068; EC 2.7.11.13]
  HCLS1 (129471136): (RefSeq) hematopoietic lineage cell-specific protein isoform X1 [K06106]
  CTTN (129478956): (RefSeq) src substrate cortactin isoform X1 [K06106]
  CD44 (129484241): CD44 antigen [K06256]
  TLN2 (129482427): talin [K06271]
  TLN1 (129490178): talin [K06271]
  ILK (129484480): integrin-linked kinase [K06272; EC 2.7.11.1]
  ITGA5 (129465393): integrin alpha 5 [K06484]
  MDM2 (129461020): (RefSeq) E3 ubiquitin-protein ligase Mdm2 isoform X2 [K06643; EC 2.3.2.27]
  129474287: ubiquitin-conjugating enzyme E2 D [K06689; EC 2.3.2.23]
  129476118: ubiquitin-conjugating enzyme E2 D [K06689; EC 2.3.2.23]
  UBE2D1 (129480514): ubiquitin-conjugating enzyme E2 D [K06689; EC 2.3.2.23]
  UBE2D2 (129486320): ubiquitin-conjugating enzyme E2 D [K06689; EC 2.3.2.23]
  UBE2D4 (129489978): ubiquitin-conjugating enzyme E2 D [K06689; EC 2.3.2.23]
  UBE2D3 (129492048): ubiquitin-conjugating enzyme E2 D [K06689; EC 2.3.2.23]
  129492736: ubiquitin-conjugating enzyme E2 D [K06689; EC 2.3.2.23]
  FOXO1 (129463496): forkhead box protein O1 [K07201]
  MTOR (129472588): (RefSeq) serine\/threonine-protein kinase mTOR isoform X1 [K07203; EC 2.7.11.1]
  RPTOR (129462093): (RefSeq) regulatory-associated protein of mTOR isoform X1 [K07204]
  IKBKB (129491548): inhibitor of nuclear factor kappa-B kinase subunit beta [K07209; EC 2.7.11.10]
  IKBKG (129476172): inhibitor of nuclear factor kappa-B kinase subunit gamma [K07210]
  BCL10 (134733709): B-cell CLL/lymphoma 10 [K07368]
  MALT1 (129492600): mucosa-associated lymphoid tissue lymphoma translocation protein 1 [K07369; EC 3.4.22.-]
  ARF1 (129458311): (RefSeq) ADP-ribosylation factor 1 isoform X1 [K07937]
  ARF6 (129487932): (RefSeq) ADP-ribosylation factor 6 [K07941]
  PIK3R4 (129491320): (RefSeq) phosphoinositide 3-kinase regulatory subunit 4 [K08333; EC 2.7.11.1]
  BECN2 (129458346): (RefSeq) beclin-2 [K08334]
  BECN1 (129469382): (RefSeq) beclin-1 isoform X1 [K08334]
  ATG12 (129493037): (RefSeq) ubiquitin-like protein ATG12 [K08336]
  ATG5 (129471563): (RefSeq) autophagy protein 5 isoform X1 [K08339]
  CAPNS1 (129460992): calpain, small subunit 1 [K08583]
  NOD1 (129490080): nucleotide-binding oligomerization domain-containing protein 1 [K08727]
  129457780: cytochrome c [K08738]
  129464216: cytochrome c [K08738]
  129473235: cytochrome c [K08738]
  129476232: cytochrome c [K08738]
  129479615: cytochrome c [K08738]
  129484990: cytochrome c [K08738]
  129487637: cytochrome c [K08738]
  129488785: cytochrome c [K08738]
  CYCS (129490137): cytochrome c [K08738]
  129492210: cytochrome c [K08738]
  UBC (129459478): ubiquitin B/C [K08770]
  UBB (129470745): ubiquitin B/C [K08770]
  GSK3A (129466586): glycogen synthase kinase 3 alpha [K08822; EC 2.7.11.26]
  RIPK2 (129486587): receptor-interacting serine/threonine-protein kinase 2 [K08846; EC 2.7.11.1]
  FOXO3 (129471722): forkhead box protein O3 [K09408]
  TRAF5 (129458211): TNF receptor-associated factor 5 [K09849]
  CXCL8 (129491726): interleukin 8 [K10030]
  TLR4 (129478959): (RefSeq) toll-like receptor 4 isoform X1 [K10160]
  TLR5 (129458616): toll-like receptor 5 [K10168]
  MYL2 (129460430): myosin regulatory light chain 2 [K10351]
  MAP1LC3B (129457497): (RefSeq) microtubule-associated proteins 1A\/1B light chain 3B isoform X1 [K10435]
  MAP1LC3C (129458347): (RefSeq) microtubule-associated proteins 1A\/1B light chain 3C [K10435]
  129460432: microtubule-associated proteins 1A\/1B light chain 3B-like [K10435]
  MAP1LC3A (129474547): (RefSeq) microtubule-associated proteins 1A\/1B light chain 3A isoform X1 [K10435]
  129490352: LOW QUALITY PROTEIN: microtubule-associated proteins 1A\/1B light chain 3B [K10435]
  UBE2N (129460047): ubiquitin-conjugating enzyme E2 N [K10580; EC 2.3.2.23]
  RBCK1 (129474776): RanBP-type and C3HC4-type zinc finger-containing protein 1 [K10630; EC 2.3.2.31]
  129463722: ubiquitin-conjugating enzyme E2 variant [K10704]
  UBE2V1 (129474629): ubiquitin-conjugating enzyme E2 variant [K10704]
  UBE2V2 (129486488): ubiquitin-conjugating enzyme E2 variant [K10704]
  129487324: ubiquitin-conjugating enzyme E2 variant [K10704]
  134735836: ubiquitin-conjugating enzyme E2 variant [K10704]
  H3-4 (129458185): histone H3 [K11253]
  H3-3A (129458463): histone H3 [K11253]
  H3-3B (129462299): histone H3 [K11253]
  129463735: histone H3 [K11253]
  129471683: histone H3 [K11253]
  H3C1 (129473253): histone H3 [K11253]
  129473356: histone H3 [K11253]
  129473357: histone H3 [K11253]
  129473358: histone H3 [K11253]
  129473361: histone H3 [K11253]
  129473365: histone H3 [K11253]
  129473562: histone H3 [K11253]
  H3C11 (129473570): histone H3 [K11253]
  129473584: histone H3 [K11253]
  129475307: histone H3 [K11253]
  H3-5 (129483147): histone H3 [K11253]
  129483187: histone H3 [K11253]
  129484147: histone H3 [K11253]
  129484907: histone H3 [K11253]
  129486665: histone H3 [K11253]
  134733883: histone H3 [K11253]
  H3C15 (134734271): histone H3 [K11253]
  134734272: histone H3 [K11253]
  134735725: histone H3 [K11253]
  134736711: histone H3 [K11253]
  CBX3 (129490132): chromobox protein 3 [K11586]
  RNF31 (129489314): E3 ubiquitin-protein ligase RNF31 [K11974; EC 2.3.2.31]
  FOXO4 (129475927): forkhead box protein O4 [K12358]
  ELMO1 (129490024): engulfment and cell motility protein 1 [K12366]
  CCL5 (129469442): C-C motif chemokine 5 [K12499]
  STING1 (129486313): (RefSeq) stimulator of interferon genes protein [K12654]
  MYL5 (129464586): myosin regulatory light chain 5 [K12753]
  MYL7 (129490570): myosin regulatory light chain 7 [K12754]
  MYL9 (129474175): myosin regulatory light chain 9 [K12755]
  MYL10 (129489696): myosin regulatory light chain 10 [K12756]
  MYL12B (129459877): myosin regulatory light chain 12 [K12757]
  129459880: myosin regulatory light chain 12 [K12757]
  129482695: myosin regulatory light chain 12 [K12757]
  MYL11 (129493133): fast skeletal myosin light chain 2 [K12758]
  ARHGEF2 (134731293): (RefSeq) rho guanine nucleotide exchange factor 2 isoform X1 [K12791]
  TAB3 (129475613): TAK1-binding protein 3 [K12793]
  129492591: apoptosis-associated speck-like protein containing a CARD [K12799]
  NLRP3 (129458505): (RefSeq) NACHT, LRR and PYD domains-containing protein 3 [K12800]
  NLRC4 (129468239): NLR family CARD domain-containing protein 4 [K12805]
  NAIP (129468217): baculoviral IAP repeat-containing protein 1 [K12807]
  U2AF1L4 (129459753): splicing factor U2AF 35 kDa subunit [K12836]
  129481781: splicing factor U2AF 35 kDa subunit [K12836]
  U2AF1 (129483039): splicing factor U2AF 35 kDa subunit [K12836]
  DOCK1 (129464422): (RefSeq) dedicator of cytokinesis protein 1 isoform X1 [K13708]
  SQSTM1 (129485911): (RefSeq) sequestosome-1 isoform X1 [K14381]
  BNIP3 (129464193): (RefSeq) BCL2\/adenovirus E1B 19 kDa protein-interacting protein 3 [K15464]
  AKT1S1 (129460520): (RefSeq) proline-rich AKT1 substrate 1 isoform X1 [K16184]
  RRAGB (129476456): Ras-related GTP-binding protein A/B [K16185]
  RRAGA (129490362): Ras-related GTP-binding protein A/B [K16185]
  RRAGC (129469046): Ras-related GTP-binding protein C/D [K16186]
  RRAGD (129470666): Ras-related GTP-binding protein C/D [K16186]
  SEPTIN9 (129462273): septin 3/9/12 [K16938]
  SEPTIN12 (129462686): septin 3/9/12 [K16938]
  SEPTIN3 (129468041): septin 3/9/12 [K16938]
  SEPTIN6 (129475553): septin 6/8/11 [K16939]
  SEPTIN11 (129492219): septin 6/8/11 [K16939]
  SEPTIN8 (129493364): septin 6/8/11 [K16939]
  SEPTIN2 (129488676): (RefSeq) septin-2 isoform X1 [K16942]
  129476733: septin-7-like [K16944]
  129481632: LOW QUALITY PROTEIN: septin-7-like [K16944]
  SEPTIN7 (129490035): (RefSeq) septin-7 isoform X1 [K16944]
  134731394: septin-7-like [K16944]
  ACTR2 (129461781): (RefSeq) actin-related protein 2 isoform X1 [K17260]
  ROCK2 (129468352): Rho-associated protein kinase 2 [K17388; EC 2.7.11.39]
  CGAS (129469470): cyclic GMP-AMP synthase [K17834; EC 2.7.7.86]
  FOXO6 (129469101): forkhead box protein O6 [K17847]
  ATG14 (129487853): (RefSeq) beclin 1-associated autophagy-related key regulator [K17889]
  ATG16L1 (129488606): (RefSeq) autophagy-related protein 16-1 isoform X1 [K17890]
  WIPI1 (129463232): (RefSeq) WD repeat domain phosphoinositide-interacting protein 1 [K17908]
  WIPI2 (129489518): (RefSeq) WD repeat domain phosphoinositide-interacting protein 2 isoform X1 [K17908]
  TECPR1 (129489553): (RefSeq) tectonin beta-propeller repeat-containing protein 1 [K17988]
  PRKCE (129461973): novel protein kinase C epsilon type [K18050; EC 2.7.11.13]
  PRKCQ (129491853): novel protein kinase C theta type [K18052; EC 2.7.11.13]
  CYTH2 (129459279): (RefSeq) cytohesin-2 isoform X1 [K18441]
  CYTH1 (129462760): (RefSeq) cytohesin-1 isoform X1 [K18441]
  CYTH4 (129467735): (RefSeq) cytohesin-4 isoform X1 [K18441]
  CYTH3 (129489565): (RefSeq) cytohesin-3 isoform X1 [K18441]
  ACTR3 (129472587): (RefSeq) actin-related protein 3 [K18584]
  ACTR3B (129476904): (RefSeq) actin-related protein 3B isoform X1 [K18584]
  ELMO2 (129474592): engulfment and cell motility protein 2 [K18985]
  FNBP1 (129478786): (RefSeq) formin-binding protein 1 isoform X1 [K20121]
  FNBP1L (134734086): (RefSeq) formin-binding protein 1-like isoform X1 [K20121]
  SHARPIN (129486924): shank-associated RH domain-interacting protein [K20894]
  CALCOCO2 (129470558): (RefSeq) calcium-binding and coiled-coil domain-containing protein 2 isoform X1 [K21348]
  GLMN (134734087): glomulin [K23345]
  WASL (129484954): (RefSeq) actin nucleation-promoting factor WASL isoform X2 [K23612]
  TIFA (129480717): TRAF-interacting protein with FHA domain-containing protein A [K23826]
  TNIP1 (129486147): TNFAIP3-interacting protein 1 [K23829]
